A KEGG organism pathway
Organism: Chromobacterium subtsugae (Prokaryotes > Bacteria > Betaproteobacteria > Chromobacterium)
Derived from the reference map by orthology, which does not show that the pathway is active here.
Only part of this genome's gene assignments is listed here.

[Genes]
  ligA (U6115_04795): DNA ligase (NAD+) [K01972; EC 6.5.1.2]
  dnaB (U6115_12800): replicative DNA helicase [K02314; EC 5.6.2.3]
  dnaG (U6115_05455): DNA primase [K02316; EC 2.7.7.101]
  polA (U6115_03705): DNA polymerase I [K02335; EC 2.7.7.7]
  dnaE (U6115_04320): DNA polymerase III subunit alpha [K02337; EC 2.7.7.7]
  dnaN (U6115_00010): DNA polymerase III subunit beta [K02338; EC 2.7.7.7]
  U6115_09860: DNA polymerase III subunit chi [K02339; EC 2.7.7.7]
  holA (U6115_02440): DNA polymerase III subunit delta [K02340; EC 2.7.7.7]
  U6115_19530: exonuclease domain-containing protein [K02342; EC 2.7.7.7]
  dnaX (U6115_16905): DNA polymerase III subunit gamma/tau [K02343; EC 2.7.7.7]
  rnhA (U6115_18500): ribonuclease HI [K03469; EC 3.1.26.4]
  rnhB (U6115_12480): ribonuclease HII [K03470; EC 3.1.26.4]

This pathway is DNA replication - Chromobacterium subtsugae.
KEGG pathway csut03030
Class: Genetic Information Processing > Replication and repair
